Oxidative Phosphorylation in Variovorax soli NBRC 106424
Subsystem of EMBL GEMs Variovorax soli NBRC 106424, a genome-scale metabolic model of Variovorax soli NBRC 106424. It holds 25 reactions and 43 genes.
The model file names no subsystems; reactions are grouped by the subsystem or pathway that their identifiers have in BiGG, VMH, KEGG or MetaCyc, so a group may be only a fragment of its pathway.

reaction | equation | compartment | EC | gene rule | PMID
CYTBD: Cytochrome oxidase bd (ubiquinol-8: 2 protons) | 2 H+ [cytosol] + 0.5 O2 [cytosol] + Ubiquinol-8 [cytosol] → H2O [cytosol] + Ubiquinone-8 [cytosol] + 2 H+ [extracellular space] | several | - | WP_068645131.1 and WP_068645132.1 | -
CYTBDpp: Cytochrome oxidase bd (ubiquinol-8: 2 protons) (periplasm) | 2 H+ [cytosol] + 0.5 O2 [cytosol] + Ubiquinol-8 [cytosol] → H2O [cytosol] + Ubiquinone-8 [cytosol] + 2 H+ [periplasm] | several | - | WP_068645131.1 and WP_068645132.1 | -
CYTBO3: Cytochrome oxidase bo3 (ubiquinol-8: 2.5 protons) | 2.5 H+ [cytosol] + 0.5 O2 [cytosol] + Ubiquinol-8 [cytosol] → H2O [cytosol] + Ubiquinone-8 [cytosol] + 2.5 H+ [extracellular space] | several | - | WP_068644443.1 and WP_068644444.1 and WP_068644445.1 and WP_084241977.1 | -
CYTBO3_4pp: Cytochrome oxidase bo3 (ubiquinol-8: 4 protons) (periplasm) | 4 H+ [cytosol] + 0.5 O2 [cytosol] + Ubiquinol-8 [cytosol] → H2O [cytosol] + Ubiquinone-8 [cytosol] + 4 H+ [periplasm] | several | - | WP_068644443.1 and WP_068644444.1 and WP_068644445.1 and WP_084241977.1 | -
G3PD5: Glycerol-3-phosphate dehydrogenase (ubiquinone-8) | Glycerol 3-phosphate + Ubiquinone-8 → Dihydroxyacetone phosphate + Ubiquinol-8 | cytosol | - | WP_068644590.1 | -
GLCDpp: Glucose dehydrogenase (ubiquinone-8 as acceptor) (periplasm) | Ubiquinone-8 [cytosol] + D-Glucose [periplasm] + H2O [periplasm] → Ubiquinol-8 [cytosol] + D-Gluconate [periplasm] + H+ [periplasm] | several | - | WP_084242128.1 | -
L_LACD2: L-Lactate dehydrogenase (ubiquinone) | L-Lactate + Ubiquinone-8 → Pyruvate + Ubiquinol-8 | cytosol | 1.1.2.3 | WP_068641239.1 | -
NADH5: NADH dehydrogenase (ubiquinone-8 ) | H+ + NADH + Ubiquinone-8 → NAD+ + Ubiquinol-8 | cytosol | - | WP_068643734.1 | -
NADPHQR2: NADPH Quinone Reductase (Ubiquinone-8) | H+ + NADPH + Ubiquinone-8 → NADP+ + Ubiquinol-8 | cytosol | - | WP_068639792.1 or WP_068640919.1 | -
NADTRHD: NAD transhydrogenase | NAD+ + NADPH → NADH + NADP+ | cytosol | 1.6.1.3 | WP_068640472.1 and WP_068640474.1 | -
NTRIR2x: Nitrite Reductase (NADH) | 5 H+ + 3 NADH + Nitrite → 2 H2O + 3 NAD+ + Ammonium | cytosol | 1.7.1.4 | WP_068645147.1 and WP_068645148.1 | -
QRr | H+ + NADPH + Ubiquinone → NADP+ + Ubiquinol | cytosol | - | WP_068643333.1 | -
SUCD4: Succinate dehyrdogenase | FADH2 + Ubiquinone-8 → FAD + Ubiquinol-8 | cytosol | - | WP_068642144.1 and WP_068642145.1 and WP_068642147.1 and WP_068642149.1 | -
SUCDi: Succinate dehydrogenase (irreversible) | Ubiquinone-8 + Succinate → Fumarate + Ubiquinol-8 | cytosol | - | WP_068642144.1 and WP_068642145.1 and WP_068642147.1 and WP_068642149.1 | -
THD2: NAD(P) transhydrogenase | NADH [cytosol] + NADP+ [cytosol] + 2 H+ [extracellular space] → 2 H+ [cytosol] + NAD+ [cytosol] + NADPH [cytosol] | several | 1.6.1.1 | WP_068640472.1 and WP_068640474.1 | -
THD2pp: NAD(P) transhydrogenase (periplasm) | NADH [cytosol] + NADP+ [cytosol] + 2 H+ [periplasm] → 2 H+ [cytosol] + NAD+ [cytosol] + NADPH [cytosol] | several | 1.6.1.1 | WP_068640472.1 and WP_068640474.1 | -
TRDR: Thioredoxin reductase (NADPH) | H+ + NADPH + Oxidized thioredoxin → NADP+ + Reduced thioredoxin | cytosol | 1.8.1.9 | WP_068640872.1 or WP_068641193.1 or WP_068642784.1 or WP_068643175.1 or WP_068644129.1 or WP_068645007.1 or (WP_068640404.1 and WP_068640872.1) or (WP_068640872.1 and WP_068645007.1) | -
CRNCBCT: Crotonobetainyl-CoA: carnitine CoA transferase | L-Carnitine + Crotonobetainyl-CoA ⇌ L-Carnitinyl-CoA + Crotonobetaine | cytosol | 2.8.3.21 | WP_068641016.1 | -
CRNCDH: Carnityl-CoA dehydratse | L-Carnitinyl-CoA ⇌ Crotonobetainyl-CoA + H2O | cytosol | 4.2.1.149 | WP_068642480.1 or WP_068644279.1 | -
CYO1b | 0.5 O2 + 2 Ferrocytochrome c C42H53FeN8O6S2 → H2O + 2 Ferricytochrome c | cytosol | - | (WP_068640197.1 and WP_068640199.1 and WP_068640200.1 and WP_068640201.1) or (WP_068645340.1 and WP_068645341.1 and WP_068645342.1 and WP_068645343.1) | -
CYO1_KT: CYO1 KT | 2 H+ [cytosol] + Ubiquinol-8 [cytosol] + 2 Ferricytochrome c [cytosol] → Ubiquinone-8 [cytosol] + 2 H+ [periplasm] + 2 Ferrocytochrome c C42H53FeN8O6S2 [cytosol] | several | - | WP_068639961.1 and WP_068639962.1 and WP_068639963.1 | -
CYTBD2pp: Cytochrome oxidase bd (menaquinol-8: 2 protons) (periplasm) | 2 H+ [cytosol] + Menaquinol 8 [cytosol] + 0.5 O2 [cytosol] → H2O [cytosol] + Menaquinone 8 [cytosol] + 2 H+ [periplasm] | several | - | WP_068645131.1 and WP_068645132.1 | -
L_LACD3: L-Lactate dehydrogenase (menaquinone) | L-Lactate + Menaquinone 8 → Menaquinol 8 + Pyruvate | cytosol | 1.1.2.3 | WP_068641239.1 | -
NADH10: NADH dehydrogenase (menaquinone-8 & 0 protons) | H+ + Menaquinone 8 + NADH → Menaquinol 8 + NAD+ | cytosol | - | WP_068643734.1 or WP_068645053.1 | -
NADPHQR3: NADPH Quinone Reductase (Menaquinone-8) | H+ + Menaquinone 8 + NADPH → Menaquinol 8 + NADP+ | cytosol | - | WP_068645053.1 | -

Genes: WP_068641016.1, WP_068642480.1, WP_068644279.1, WP_068640197.1, WP_068640199.1, WP_068640200.1, WP_068640201.1, WP_068645340.1, WP_068645341.1, WP_068645342.1, WP_068645343.1, WP_068639961.1, WP_068639962.1, WP_068639963.1, WP_068645131.1, WP_068645132.1, WP_068644443.1, WP_068644444.1, WP_068644445.1, WP_084241977.1, WP_068644590.1, WP_084242128.1, WP_068641239.1, WP_068643734.1, WP_068645053.1, WP_068639792.1, WP_068640919.1, WP_068640472.1, WP_068640474.1, WP_068645147.1, WP_068645148.1, WP_068643333.1, WP_068642144.1, WP_068642145.1, WP_068642147.1, WP_068642149.1, WP_068640872.1, WP_068641193.1, WP_068642784.1, WP_068643175.1, WP_068644129.1, WP_068645007.1, WP_068640404.1